One subsystem of EMBL GEMs Acetobacter orientalis 21F 2, a genome-scale metabolic model of Acetobacter orientalis 21F 2: 5 reactions and 5 genes.
The model file names no subsystems; reactions are grouped by the subsystem or pathway that their identifiers have in BiGG, VMH, KEGG or MetaCyc, so a group may be only a fragment of its pathway.

1. Malic enzyme (NAD), EC 1.1.1.39
   L-Malate + NAD+ => CO2 + NADH + Pyruvate  (cytosol)
   Genes: WP_048839989.1

2. Inorganic diphosphatase, EC 3.6.1.1
   H2O + Diphosphate => H+ + 2 Phosphate  (cytosol)
   Genes: WP_048840040.1 or WP_048841350.1

3. Inorganic triphosphatase, EC 3.6.1.25
   H2O + Inorganic triphosphate => H+ + Phosphate + Diphosphate  (cytosol)
   Genes: WP_048841350.1

4. Phosphoenolpyruvate carboxylase, EC 4.1.1.31
   CO2 + H2O + Phosphoenolpyruvate => H+ + Oxaloacetate + Phosphate  (cytosol)
   Genes: WP_048840237.1

5. Phosphoenolpyruvate carboxykinase, EC 4.1.1.49
   ATP + Oxaloacetate => ADP + CO2 + Phosphoenolpyruvate  (cytosol)
   Genes: WP_052946396.1

Genes: WP_048839989.1, WP_048840040.1, WP_048841350.1, WP_048840237.1, WP_052946396.1

Subsystem: Anaplerotic Reactions